Organism: Bordetella flabilis. Proteins placed by automatic annotation (unreviewed entries).

Sub-pathway: L-threonine from L-aspartate
Step 1 of 5: aspartate kinase (EC 2.7.2.4). Genes: BAU07_19220 (A0A193GGL8)
  L-aspartate + ATP = 4-phospho-L-aspartate + ADP [RHEA:23776]
Step 2 of 5: aspartate-semialdehyde dehydrogenase (EC 1.2.1.11). Genes: asd (BAU07_16820, A0A193GFG7)
  L-aspartate 4-semialdehyde + phosphate + NADP(+) = 4-phospho-L-aspartate + NADPH + H(+) [RHEA:24284]
Step 4 of 5: homoserine kinase (EC 2.7.1.39). Genes: thrB (BAU07_16895, A0A193GGZ2)
  L-homoserine + ATP = O-phospho-L-homoserine + ADP + H(+) [RHEA:13985]

Not placed at a step:
Other members. Genes: BAU07_08985 (A0A193GC79)

Pathway: L-threonine biosynthesis (amino-acid biosynthesis) in Bordetella flabilis.
